Amino acid metabolism > biosynthesis > glutamate family > glutamate-derived amino acids
Ceratophyllum demersum, MapMan bin assignment (PLAZA 5.0)

Identifier: 4.1.1.1
Parent bin: Amino acid metabolism > biosynthesis > glutamate family
Child terms with annotated genes: Amino acid metabolism > biosynthesis > glutamate family > glutamate-derived amino acids > ornithine (6); Amino acid metabolism > biosynthesis > glutamate family > glutamate-derived amino acids > arginine (9); Amino acid metabolism > biosynthesis > glutamate family > glutamate-derived amino acids > gamma-aminobutyrate (GABA) (5); Amino acid metabolism > biosynthesis > glutamate family > glutamate-derived amino acids > proline (5)

Amino acid metabolism > biosynthesis > glutamate family > glutamate-derived amino acids > ornithine (6):
- CDE04G0724
- CDE04G3372
- CDE11G0367
- CDE07G0037
- CDE01G0106
- CDE05G0081

Amino acid metabolism > biosynthesis > glutamate family > glutamate-derived amino acids > arginine (9):
- CDE06G1278
- CDE01G0047
- CDE09G1413
- CDE02G3666
- CDE02G4169
- CDE09G1207
- CDE08G0949
- CDE02G3705
- CDE02G0818

Amino acid metabolism > biosynthesis > glutamate family > glutamate-derived amino acids > gamma-aminobutyrate (GABA) (5):
CDE05G3214, CDE05G2874, CDE05G2288, CDE05G0101, CDE05G2712

Amino acid metabolism > biosynthesis > glutamate family > glutamate-derived amino acids > proline (5):
CDE03G0314, CDE04G2263, CDE01G0123, CDE02G3693, CDE09G0749
